Organism: Homo sapiens
Evidence: text mining, prediction, high-throughput screens or automatic expansion of pathway diagrams; not curated as such by hand

Text-mined or predicted regulation:
- MYB (Transcriptional activator Myb) induces transcription of [this gene product] [ExTRI; PMID 17890373, 21883551]
- SP1 (Transcription factor Sp1) induces transcription of [this gene product] [ExTRI; PMID 17350600, 23160072]
- AR (Androgen receptor) regulates transcription of [this gene product] [HTRIdb, ReMap, DoRothEA confidence D; PMID 20610535]
- E2F4 (Transcription factor E2F4) regulates transcription of [this gene product] [HTRIdb, PAZAR, DoRothEA confidence D; PMID 17531812]
- HIF1A (Hypoxia-inducible factor 1-alpha) regulates transcription of [this gene product] [ARACNe-GTEx, HTRIdb, PAZAR, DoRothEA confidence D; PMID 19828020]
- Transcription factors without a cited paper, each regulates transcription of [this gene product]: AHR, ARID3A, ARNT, BATF, BCL6, BHLHE40, CDX2, CEBPB, CEBPD, CEBPG, EBF1, ELF1, ELK1, EOMES, ERG, ESR2, ESRRA, FOSL1, FOSL2, FOXA2, FOXK2, FOXO1, GABPA, GATA1, GATA6, GLYR1, HHEX, HMBOX1, IKZF1, IRF4, JUN, JUNB, JUND, KLF1, KLF4, MAFB, MAFG, MAFK, MAX, MEF2A, MEF2B, MEIS1, MEIS2, MXI1, MYC, MYNN, MYOD1, NANOG, NFE2, NFE2L2, NFIC, NFYA, NME2, NR2F2, NR3C1, NR4A1, ONECUT1, PAX5, PAX8, PBX2, PBX3, PDX1, PGR, PKNOX1, POU2F2, POU4F2, POU5F1, RBPJ, REST, RUNX2, RUNX3, SOX11, SOX2, SOX6, SPIB, STAT5A, TCF12, TEAD4, TERF1, TERF2, TWIST1, USF1, YY1, ZEB2, ZNF143, ZNF766 [ReMap, DoRothEA confidence D]; ATF1, ATF2, CREB1, GFI1B, HOXB13 [HOCOMOCO, ReMap, DoRothEA confidence C]; ATF3, ATF7, XBP1 [JASPAR, ReMap, DoRothEA confidence C]; CEBPA, CTCF, E2F1, EGR1, ETS1, HNF4A, PRDM14 [PAZAR, DoRothEA confidence D]; CREM [HOCOMOCO, JASPAR, ReMap, DoRothEA confidence C]; ESR1, FOS, FOXA1, FOXP1, GATA2, GATA3, MITF, RUNX1, SPI1, TAL1, TFAP2C, ZNF263 [PAZAR, ReMap, DoRothEA confidence B]; NFYB [ENCODE-proximal]; SRF [ENCODE-proximal, ReMap, DoRothEA confidence D]; STAT1 [HOCOMOCO, PAZAR, DoRothEA confidence C]; ZNF83 [ARACNe-GTEx, ReMap, DoRothEA confidence C]

Target: SND1
Identifier: Q7KZF4
Protein name: Staphylococcal nuclease domain-containing protein 1